Pathway: Oxidative phosphorylation - Haloferax volcanii SVX82
KEGG pathway hln00190
Organism: Haloferax volcanii SVX82 (Prokaryotes > Archaea > Methanobacteriota > Haloferax)
Genes are placed on KEGG's reference pathway by orthology. The organism may not use every step.
Class: Metabolism > Energy metabolism

[Reactions]
Succinate + Quinone => Fumarate + Hydroquinone. Quinone + Succinate <=> Hydroquinone + Fumarate (R02164, EC 1.3.5.1). Catalysed by succinate dehydrogenase flavoprotein subunit: sdhA (SVXHx_1794); succinate dehydrogenase iron-sulfur subunit: sdhB (SVXHx_1793); succinate dehydrogenase cytochrome b subunit: sdhC (SVXHx_1791); succinate dehydrogenase membrane anchor subunit: sdhD (SVXHx_1792).
Ubiquinone + NADH + H+ => Ubiquinol + NAD+. Ubiquinone + NADH + H+ + 4 H+ <=> Ubiquinol + NAD+ + 4 H+ (R11945, EC 7.1.1.2). Catalysed by NADH-quinone oxidoreductase subunit A: nuoa (SVXHx_0931); NADH-quinone oxidoreductase subunit B: nuob (SVXHx_0932); NADH-quinone oxidoreductase subunit F: nuof (SVXHx_3018); NADH-quinone oxidoreductase subunit H: nuoh (SVXHx_0934); NADH-quinone oxidoreductase subunit I: nuoi (SVXHx_0935); NADH-quinone oxidoreductase subunit J: nuoj (SVXHx_0936), nuoj2 (SVXHx_0937); NADH-quinone oxidoreductase subunit K: nuok (SVXHx_0938); NADH-quinone oxidoreductase subunit L: nuol (SVXHx_0939); NADH-quinone oxidoreductase subunit M: nuom (SVXHx_0940); NADH-quinone oxidoreductase subunit N: nuon (SVXHx_0941); NADH-quinone oxidoreductase subunit C/D: nuocd (SVXHx_0921), nuocd2 (SVXHx_0933).

[Other genes on the map]
ndh (SVXHx_1379): NADH dehydrogenase, FAD-containing subunit [K03885; EC 1.6.5.9]
ndh2 (SVXHx_1527): NADH dehydrogenase, FAD-containing subunit [K03885; EC 1.6.5.9]
ctab (SVXHx_0967): Heme o synthase [K02257; EC 2.5.1.141]
coxd (SVXHx_1592): Cytochrome c oxidase subunit IV [K02277; EC 7.1.1.9]
coxc (SVXHx_1092): Cytochrome c oxidase subunit III [K02276; EC 7.1.1.9]
coxa (SVXHx_0861): Cytochrome c oxidase subunit I [K02274; EC 7.1.1.9]
coxa2 (SVXHx_0894): cytochrome c oxidase subunit I [K02274; EC 7.1.1.9]
coxac (SVXHx_1593): Cytochrome c oxidase subunit I III [K15408; EC 7.1.1.9]
coxb (SVXHx_0893): cytochrome c oxidase subunit II [K02275; EC 7.1.1.9]
coxb2 (SVXHx_0968): Cytochrome c oxidase subunit II [K02275; EC 7.1.1.9]
coxb3 (SVXHx_1594): Cytochrome c oxidase subunit II [K02275; EC 7.1.1.9]
ctaa (SVXHx_2170): Heme A synthase [K02259; EC 1.17.99.9]
cyda (SVXHx_0418): Cytochrome bd-type quinol oxidase, subunit 1 [K00425; EC 7.1.1.7]
cydb (SVXHx_0417): Cytochrome bd-type quinol oxidase, subunit 2 [K00426; EC 7.1.1.7]
atpa (SVXHx_0297): Archaeal/vacuolar-type H -ATPase subunit A [K02117; EC 7.1.2.2, 7.2.2.1]
atpb (SVXHx_0298): Archaeal/vacuolar-type H -ATPase subunit B [K02118]
atpc (SVXHx_0295): Archaeal/vacuolar-type H -ATPase subunit C [K02119]
atpd (SVXHx_0300): Archaeal/vacuolar-type H -ATPase subunit D [K02120]
atpd (SVXHx_4225): Archaeal/vacuolar-type H -ATPase subunit D [K02120]
atpe (SVXHx_0294): Archaeal/vacuolar-type H -ATPase subunit E [K02121]
atpf (SVXHx_0296): Archaeal/vacuolar-type H -ATPase subunit F [K02122]
atph (SVXHx_0291): Archaeal/vacuolar-type H -ATPase subunit H [K02107]
atpi (SVXHx_0292): Archaeal/vacuolar-type H -ATPase subunit I [K02123]
atpk (SVXHx_0293): Archaeal/vacuolar-type H -ATPase subunit K [K02124]
ppa (SVXHx_0687): Inorganic pyrophosphatase [K01507; EC 3.6.1.1]
ppk (SVXHx_1598): Polyphosphate kinase [K00937; EC 2.7.4.1]
ppk-2 (SVXHx_1999): Polyphosphate kinase [K00937; EC 2.7.4.1]
ppk2 (SVXHx_0070): Polyphosphate kinase 2 [K22468; EC 2.7.4.34]

[Modules complete in this genome]
Succinate dehydrogenase, prokaryotes (M00149)
Cytochrome c oxidase, prokaryotes (M00155)
V/A-type ATPase, prokaryotes (M00159)
